GMP biosynthesis in Acidilutibacter cellobiosedens

Class: Purine metabolism. Proteins placed by automatic annotation (unreviewed entries).

Sub-pathway: GMP from XMP (L-Gln route)
Step 1 of 1: GMP synthase (glutamine-hydrolyzing) (EC 6.3.5.2). Genes: guaA (EQM13_03900, A0A410QA83)
  XMP + L-glutamine + ATP + H2O = GMP + L-glutamate + AMP + diphosphate + 2 H(+) [RHEA:11680]
